One subsystem of AGORA2 Bifidobacterium adolescentis ERR1203960, a genome-scale metabolic model of Bifidobacterium adolescentis ERR1203960, version 2.01: 14 reactions and 6 genes.

1. arabinotriose arabinosidase, EC 3.2.1.55
   Arabinotriose + 2 H2O -> 3 L-arabinose  (extracellular space)
   Genes: ERR1203960.contigs.RAST.CDS.119
   MetaNetX MNXR80461

2. Arabinogalactan degradation by beta-galactosidase, endo-arabinofuranosidase and beta-glucuronidase, extracellular/periplasmatic, EC 3.2.1.23, 3.2.1.99, 3.2.1.31
   Larch arabinogalactan + 659 H2O -> 92 L-arabinose + 552 D-Galactose + 15 D-glucuronate + 15 H+  (extracellular space)

3. Arabinoxylan degradation, gut microbiota specific
   Arabinoxylan + 53 H2O -> 18 L-arabinose + 3 D-Galactose + 3 D-glucose + 30 aldehydo-D-xylose  (extracellular space)

4. Inulin degradation by beta-2->1-fructanase
   29 H2O + Chicory inulin -> 29 D-Fructose + D-glucose  (cytosol)

5. Beta-2-1 fructan degradation, extracellular, EC 3.2.1.65
   2 H2O + Kestose (2 fru, 1 glc inulin-type fructo-oligosaccharide) -> 2 D-Fructose + D-glucose  (extracellular space)

6. Beta-2-1 fructan degradation, extracellular, EC 3.2.1.65
   4 H2O + Kestopentaose (4 fru, 1 glc inulin-type fructo-oligosaccharide) -> 4 D-Fructose + D-glucose  (extracellular space)

7. Beta-2-1 fructan degradation, extracellular, EC 3.2.1.65
   3 H2O + Kestotetraose (3 fru, 1 glc inulin-type fructo-oligosaccharide) -> 3 D-Fructose + D-glucose  (extracellular space)

8. a-galactosidase (stachyose), EC 3.2.1.22
   H2O + Stachyose <-> D-Galactose + Raffinose  (cytosol)
   Genes: ERR1203960.contigs.RAST.CDS.122 or ERR1203960.contigs.RAST.CDS.867 or ERR1203960.contigs.RAST.CDS.62
   MetaNetX MNXR35877

9. Raffinose galactohydrolase, EC 3.2.1.22
   H2O + Raffinose -> D-Galactose + Sucrose  (cytosol)
   Genes: ERR1203960.contigs.RAST.CDS.62 or ERR1203960.contigs.RAST.CDS.122 or ERR1203960.contigs.RAST.CDS.867
   MetaNetX MNXR32322

10. sucrose hydrolyzing enzyme, EC 3.2.1.26
   H2O + Sucrose -> D-Fructose + D-glucose  (cytosol)
   Genes: ERR1203960.contigs.RAST.CDS.57
   MetaNetX MNXR93687

11. raffinose hydrolyzing enzyme, EC 3.2.1.26
   H2O + Raffinose -> D-Fructose + Melibiose  (cytosol)
   Genes: ERR1203960.contigs.RAST.CDS.1657
   MetaNetX MNXR84097

12. a-galactosidase (melibiose), EC 3.2.1.22
   H2O + Melibiose -> D-Galactose + D-glucose  (cytosol)
   Genes: ERR1203960.contigs.RAST.CDS.867 or ERR1203960.contigs.RAST.CDS.122 or ERR1203960.contigs.RAST.CDS.62
   MetaNetX MNXR93706

13. Xylan degradation, assumed extracellular, EC 3.2.1.8
   527 H2O + Oat spelt xylan -> 528 aldehydo-D-xylose  (extracellular space)

14. Xylotetraose degradation
   4 H2O + Xylooligosaccharide, xylotetraose -> 4 aldehydo-D-xylose  (cytosol)

Genes: ERR1203960.contigs.RAST.CDS.119, ERR1203960.contigs.RAST.CDS.867, ERR1203960.contigs.RAST.CDS.122, ERR1203960.contigs.RAST.CDS.62, ERR1203960.contigs.RAST.CDS.1657, ERR1203960.contigs.RAST.CDS.57

Subsystem: Plant polysaccharide degradation